Organism: Caligus clemensi. Proteins placed by automatic annotation (unreviewed entries).

Sub-pathway: S-methyl-5-thio-alpha-D-ribose 1-phosphate from S-methyl-5'-thioadenosine (phosphorylase route)
Step 1 of 1: S-methyl-5'-thioadenosine phosphorylase (EC 2.4.2.28). Genes: MTAP (C1C2B0)
  S-methyl-5'-thioadenosine + phosphate = 5-(methylsulfanyl)-alpha-D-ribose 1-phosphate + adenine [RHEA:11852]

Sub-pathway: L-methionine from S-methyl-5-thio-alpha-D-ribose 1-phosphate
Step 1 of 6: S-methyl-5-thioribose-1-phosphate isomerase (EC 5.3.1.23). Genes: EI2BL (C1C2L5)
  5-(methylsulfanyl)-alpha-D-ribose 1-phosphate = 5-(methylsulfanyl)-D-ribulose 1-phosphate [RHEA:19989]

Pathway: L-methionine biosynthesis via salvage pathway (amino-acid biosynthesis) in Caligus clemensi.
